A KEGG organism pathway
Organism: Theropithecus gelada (gelada) (Eukaryotes > Animals > Mammals > Primates)
Projected from a reference pathway through KEGG orthologs, so not all of it need apply to this organism.

Interactions and regulation (reference wiring, genes placed by orthology)
  Key: -> activation, -| inhibition, => induced expression, =| repressed expression, --- binding, -+- dissociation, ..> indirect effect, -/- lost interaction, ... state change.
  LAMA1/LAMA2 --- DAG1
  DAG1 --- DAG1
  DAG1 --- DMD; the complex of SGCD + SGCG/SGCZ + SGCB + SGCA/SGCE
  DMD --- ACTG1 group (ACTG1, ACTB, 112611351 [ACTB_G1], 112617717 [ACTB_G1], 112629346 [ACTB_G1], 112630227 [ACTB_G1])
  the complex of ITGA1 group (ITGA1, ITGA2, ITGA2B, ITGA3, ITGA4, ITGA5, ITGA6, ITGA7, ITGA8, ITGA9, ITGA10, ITGA11, ITGAV) + ITGB1 group (ITGB1, ITGB3, ITGB4, ITGB5, ITGB6, ITGB7, ITGB8) --- ACTG1 group
  SSPN --- the complex of SGCD + SGCG/SGCZ + SGCB + SGCA/SGCE
  CAV3 --- NOS1
  NOS1 --- the complex of SNTA1/SNTB2/SNTB1 + DTNA + DMD
  ADRB1 -> GNAS/112632630 [GNAS]
  GNAS/112632630 [GNAS] -> ADCY1 group (ADCY1, ADCY2, ADCY3, ADCY4, ADCY5, ADCY6, ADCY7, ADCY8, ADCY9)
  ADCY1 group -> 3',5'-Cyclic AMP
  3',5'-Cyclic AMP -> PRKACG/PRKACA/PRKACB
  PRKACG/PRKACA/PRKACB -> CACNA1C group (CACNA1C, CACNA1D, CACNA1F, CACNA1S, CACNB1, CACNB2, CACNB3, CACNB4, CACNA2D1, CACNA2D2, CACNA2D3, CACNA2D4, CACNG1, CACNG2, CACNG3, CACNG4, CACNG5, CACNG6, CACNG7, CACNG8); RYR2 (phosphorylation)
  PRKACG/PRKACA/PRKACB -| PLN (phosphorylation)
  PLN -| ATP2A3/ATP2A1/ATP2A2
  TNNC1 --- TNNI3; TNNT2
  TNNT2 --- TNNI3; TPM1 group (TPM1, TPM2, TPM3, TPM4, 112634916 [TPM3], 112626369 [TPM4])
  TNNI3 --- ACTC1
  ACTC1 --- TPM1 group; MYH6/MYH7
  MYH6/MYH7 --- MYL3
  MYBPC3 --- MYH6/MYH7

Genes
  TNF (112622917): tumor necrosis factor [K03156]
  ADRB1 (112631736): beta-1 adrenergic receptor [K04141]
  PRKACG (112608183): cAMP-dependent protein kinase catalytic subunit gamma [K04345; EC 2.7.11.11]
  PRKACA (112612552): cAMP-dependent protein kinase catalytic subunit alpha isoform X1 [K04345; EC 2.7.11.11]
  PRKACB (112618864): cAMP-dependent protein kinase catalytic subunit beta isoform X1 [K04345; EC 2.7.11.11]
  GNAS (112632629): guanine nucleotide-binding protein G(s) subunit alpha isoforms XLas isoform X1 [K04632]
  112632630: guanine nucleotide-binding protein G(s) subunit alpha [K04632]
  CACNA1C (112634000): voltage-dependent L-type calcium channel subunit alpha-1C isoform X1 [K04850]
  CACNA1D (112618467): voltage-dependent L-type calcium channel subunit alpha-1D isoform X1 [K04851]
  CACNA1F (112614995): voltage-dependent L-type calcium channel subunit alpha-1F [K04853]
  CACNA1S (112625837): voltage-dependent L-type calcium channel subunit alpha-1S [K04857]
  CACNA2D1 (112621007): voltage-dependent calcium channel subunit alpha-2/delta-1 isoform X1 [K04858]
  CACNA2D2 (112618240): voltage-dependent calcium channel subunit alpha-2/delta-2 isoform X1 [K04859]
  CACNA2D3 (112619238): voltage-dependent calcium channel subunit alpha-2/delta-3 isoform X1 [K04860]
  CACNA2D4 (112634396): voltage-dependent calcium channel subunit alpha-2/delta-4 [K04861]
  CACNB1 (112610281): LOW QUALITY PROTEIN: voltage-dependent L-type calcium channel subunit beta-1 [K04862]
  CACNB2 (112631593): voltage-dependent L-type calcium channel subunit beta-2 isoform X1 [K04863]
  CACNB3 (112634725): voltage-dependent L-type calcium channel subunit beta-3 isoform X1 [K04864]
  CACNB4 (112636036): voltage-dependent L-type calcium channel subunit beta-4 isoform X1 [K04865]
  CACNG1 (112609815): voltage-dependent calcium channel gamma-1 subunit [K04866]
  CACNG2 (112633248): voltage-dependent calcium channel gamma-2 subunit [K04867]
  CACNG3 (112614191): voltage-dependent calcium channel gamma-3 subunit [K04868]
  CACNG4 (112609490): voltage-dependent calcium channel gamma-4 subunit [K04869]
  CACNG5 (112609916): voltage-dependent calcium channel gamma-5 subunit [K04870]
  CACNG6 (112613267): voltage-dependent calcium channel gamma-6 subunit isoform X1 [K04871]
  CACNG7 (112613221): voltage-dependent calcium channel gamma-7 subunit [K04872]
  CACNG8 (112611925): voltage-dependent calcium channel gamma-8 subunit [K04873]
  RYR2 (112634420): ryanodine receptor 2 [K04962]
  IGF1 (112635504): insulin-like growth factor I isoform X1 [K05459]
  LAMA1 (112611389): laminin subunit alpha-1 [K05637]
  LAMA2 (112622484): LOW QUALITY PROTEIN: laminin subunit alpha-2 [K05637]
  ACTG1 (112609651): actin, cytoplasmic 2 isoform X1 [K05692]
  112611351: actin, cytoplasmic 1 isoform X1 [K05692]
  112617717: actin, cytoplasmic 2-like [K05692]
  112629346: actin, cytoskeletal 4-like [K05692]
  112630227: LOW QUALITY PROTEIN: actin, alpha skeletal muscle-like [K05692]
  ACTB (112634325): actin, cytoplasmic 1 isoform X1 [K05692]
  ITGB1 (112631395): integrin beta-1 [K05719]
  SLC8A1 (112604879): sodium/calcium exchanger 1 isoform X1 [K05849]
  SLC8A2 (112612765): sodium/calcium exchanger 2 isoform X1 [K05849]
  SLC8A3 (112628706): sodium/calcium exchanger 3 isoform X1 [K05849]
  PLN (112622861): cardiac phospholamban [K05852]
  ATP2A3 (112609647): sarcoplasmic/endoplasmic reticulum calcium ATPase 3 isoform X1 [K05853; EC 7.2.2.10]
  ATP2A1 (112613732): sarcoplasmic/endoplasmic reticulum calcium ATPase 1 isoform X1 [K05853; EC 7.2.2.10]
  ATP2A2 (112633960): sarcoplasmic/endoplasmic reticulum calcium ATPase 2 isoform X1 [K05853; EC 7.2.2.10]
  TNNC1 (112618209): troponin C, slow skeletal and cardiac muscles [K05865]
  DAG1 (112618331): dystroglycan [K06265]
  ITGA2B (112609387): integrin alpha-IIb [K06476]
  ITGA1 (112625833): integrin alpha-1 [K06480]
  ITGA2 (112627002): integrin alpha-2 [K06481]
  ITGA3 (112609718): integrin alpha-3 [K06482]
  ITGA4 (112636662): integrin alpha-4 isoform X1 [K06483]
  ITGA5 (112633971): integrin alpha-5 [K06484]
  ITGA6 (112635986): integrin alpha-6 isoform X1 [K06485]
  ITGAV (112635941): integrin alpha-V isoform X1 [K06487]
  ITGB3 (112609798): integrin beta-3 isoform X1 [K06493]
  ITGB4 (112609816): integrin beta-4 [K06525]
  ITGA7 (112634359): integrin alpha-7 [K06583]
  ITGA8 (112631486): integrin alpha-8 isoform X1 [K06584]
  ITGA9 (112619598): integrin alpha-9 [K06585]
  ITGA10 (112618275): integrin alpha-10 isoform X1 [K06586]
  ITGA11 (112627473): integrin alpha-11 [K06587]
  ITGB5 (112618319): integrin beta-5 isoform X1 [K06588]
  ITGB6 (112636148): integrin beta-6 isoform X1 [K06589]
  ITGB7 (112634533): integrin beta-7 [K06590]
  ITGB8 (112621284): integrin beta-8 isoform X1 [K06591]
  DES (112636742): desmin isoform X1 [K07610]
  ADCY1 (112620936): adenylate cyclase type 1 isoform X1 [K08041; EC 4.6.1.1]
  ADCY2 (112625956): adenylate cyclase type 2 [K08042; EC 4.6.1.1]
  ADCY3 (112604540): adenylate cyclase type 3 isoform X1 [K08043; EC 4.6.1.1]
  ADCY4 (112629482): adenylate cyclase type 4 [K08044; EC 4.6.1.1]
  ADCY5 (112618524): adenylate cyclase type 5 [K08045; EC 4.6.1.1]
  ADCY6 (112635149): adenylate cyclase type 6 [K08046; EC 4.6.1.1]
  ADCY7 (112613998): adenylate cyclase type 7 isoform X1 [K08047; EC 4.6.1.1]
  ADCY8 (112630332): adenylate cyclase type 8 isoform X1 [K08048; EC 4.6.1.1]
  ADCY9 (112614524): adenylate cyclase type 9 [K08049; EC 4.6.1.1]
  112634916: tropomyosin alpha-3 chain-like isoform X1 [K09290]
  TPM3 (112636488): tropomyosin alpha-3 chain isoform X1 [K09290]
  AGT (112628065): angiotensinogen isoform X1 [K09821]
  DMD (112615158): dystrophin [K10366]
  TPM1 (112627642): tropomyosin alpha-1 chain isoform X1 [K10373]
  TPM2 (112608720): tropomyosin beta chain isoform X1 [K10374]
  TPM4 (112613359): tropomyosin alpha-4 chain isoform X1 [K10375]
  112626369: tropomyosin alpha-4 chain-like [K10375]
  TNNI3 (112612647): troponin I, cardiac muscle [K12044]
  TNNT2 (112634967): troponin T, cardiac muscle isoform X1 [K12045]
  ACTC1 (112627532): actin, alpha cardiac muscle 1 isoform X1 [K12314]
  SGCD (112626579): delta-sarcoglycan isoform X1 [K12563]
  SGCG (112610952): gamma-sarcoglycan [K12564]
  SGCA (112609164): alpha-sarcoglycan isoform X1 [K12565]
  SGCB (112624828): beta-sarcoglycan isoform X1 [K12566]
  TTN (112636739): titin isoform X1 [K12567; EC 2.7.11.1]
  MYBPC3 (112606348): myosin-binding protein C, cardiac-type isoform X1 [K12568]
  EMD (112615097): emerin isoform X1 [K12569]
  LMNA (112614462): lamin isoform X1 [K12641]
  MYL3 (112618748): myosin light chain 3 [K12749]
  CAV3 (112619594): caveolin-3 [K12959]
  NOS1 (112634545): nitric oxide synthase, brain [K13240; EC 1.14.13.39]
  TGFB1 (112612158): transforming growth factor beta-1 isoform X1 [K13375]
  TGFB2 (112636300): transforming growth factor beta-2 isoform X1 [K13376]
  TGFB3 (112629301): transforming growth factor beta-3 [K13377]
  MYH6 (112628433): myosin-6 [K17751]
  MYH7 (112628434): myosin-7 [K17751]
  SSPN (112634633): sarcospan isoform X1 [K22194]
  SNTA1 (112632757): alpha-1-syntrophin isoform X1 [K24063]
  SNTB2 (112614433): beta-2-syntrophin [K24064]
  SNTB1 (112629881): beta-1-syntrophin [K24064]
  DTNA (112611341): dystrobrevin alpha isoform X1 [K26998]
  SGCE (112621132): epsilon-sarcoglycan isoform X1 [K27061]
  SGCZ (112630258): zeta-sarcoglycan isoform X1 [K27062]

The pathway described above: Dilated cardiomyopathy - Theropithecus gelada (gelada)
KEGG pathway tge05414
Class: Human Diseases > Cardiovascular disease
